Organism: Halorubrum persicum. Proteins placed by automatic annotation (unreviewed entries).

Member: tRNA-guanine(15) transglycosylase (EC 2.4.2.48). Genes: tgtA (DJ69_16105, A0A2G1WEX6)
  guanosine(15) in tRNA + 7-cyano-7-carbaguanine = 7-cyano-7-carbaguanosine(15) in tRNA + guanine [RHEA:43164]
Other members. Genes: DJ69_16120 (A0A2G1WEZ3)

Pathway: archaeosine-tRNA biosynthesis (trna modification) in Halorubrum persicum.
